Pasteurella multocida 618/90

Carbohydrate-active enzymes of this genome, by CAZy family (locus or protein name [GenBank protein]).
Taxonomy ID: 747
Lineage: cellular organisms; Bacteria; Pseudomonadati; Pseudomonadota; Gammaproteobacteria; Pasteurellales; Pasteurellaceae; Pasteurella
Glycoside Hydrolases (GH) in 13 proteins; GlycosylTransferases (GT) in 40 proteins; Carbohydrate Esterases (CE) in 2 proteins; Carbohydrate-Binding Modules (CBM) in 5 proteins

GH3 (1): H0H17_05905 (NagZ) [QMT74072.1]
GH23 (3): H0H17_09380 (MltC) [QMT74715.1]; H0H17_06030 (MltF) [QMT74095.1]; H0H17_01535 [QMT73278.1]
GH32 (1): H0H17_06995 [QMT74276.1]
GH33 (2): H0H17_00825 [QMT74940.1]; H0H17_03410 [QMT73615.1]
GH77 (1): H0H17_02660 (MalQ) [QMT73478.1]
GH102 (1): H0H17_01305 (MltA) [QMT73240.1]
GH103 (1): H0H17_02510 [QMT73451.1]
GHnc (1): H0H17_10030 (MltG) [QMT74826.1]
GT2 (7): H0H17_02500 [QMT73449.1]; H0H17_00110 [QMT73027.1]; H0H17_02505 [QMT73450.1]; H0H17_09305 [QMT74702.1]; H0H17_00115 [QMT73028.1]; H0H17_04005 [QMT74969.1]; H0H17_08610 [QMT74569.1]
GT2+GT2 (1): H0H17_03995 [QMT73720.1]
GT2+GT45 (1): H0H17_01960 [QMT73357.1]
GT4 (4): H0H17_00775 [QMT73146.1]; H0H17_00795 [QMT73150.1]; H0H17_00125 (fragment) [QMT73030.1]; H0H17_00130 (fragment) [QMT73031.1]
GT5 (1): H0H17_02680 (GlgA) [QMT73482.1]
GT8 (1): H0H17_00120 [QMT73029.1]
GT9 (5): H0H17_07020 (RfaC) [QMT74281.1]; H0H17_09285 [QMT75015.1]; H0H17_00090 [QMT73023.1]; H0H17_09230 [QMT74689.1]; H0H17_07015 (WaaF) [QMT74280.1]
GT19 (1): H0H17_06330 (LpxB) [QMT74152.1]
GT25 (3): H0H17_00105 [QMT73026.1]; H0H17_02490 [QMT73447.1]; H0H17_00095 [QMT73024.1]
GT28 (1): H0H17_05530 (MurG) [QMT74003.1]
GT30 (1): H0H17_09300 (WaaA) [QMT74701.1]
GT32 (1): H0H17_00205 [QMT73045.1]
GT35 (1): H0H17_02685 [QMT73483.1]
GT51 (4): H0H17_03185 (PbpC) [QMT73577.1]; H0H17_10260 [QMT74868.1]; H0H17_02165 (MrcB) [QMT73394.1]; H0H17_01525 (MtgA) [QMT73276.1]
GT52 (1): H0H17_02485 [QMT73446.1]
GT80 (1): H0H17_05300 [QMT73958.1]
GT107+GT107 (1): H0H17_03985 [QMT73718.1]
GT119 (2): H0H17_06615 (RodA) [QMT74204.1]; H0H17_05535 (FtsW) [QMT74004.1]
GT121 (1): H0H17_06925 [QMT74265.1]
GT129 (1): H0H17_02495 [QMT73448.1]
CE9 (1): H0H17_04505 (NagA) [QMT73811.1]
CE11 (1): H0H17_05500 (LpxC) [QMT73997.1]
CBM48+GH13 (2): H0H17_02670 (GlgX) [QMT73480.1]; H0H17_02665 (GlgB) [QMT73479.1]
CBM50 (1): H0H17_06445 (LysM) [QMT74174.1]
CBM50+CBM50 (2): H0H17_08875 (NlpD) [QMT74621.1]; H0H17_04655 [QMT73838.1]